One subsystem of EMBL GEMs Nonomuraea pusilla DSM 43357, a genome-scale metabolic model of Nonomuraea pusilla DSM 43357: 10 reactions and 16 genes.
The model file names no subsystems; reactions are grouped by the subsystem or pathway that their identifiers have in BiGG, VMH, KEGG or MetaCyc, so a group may be only a fragment of its pathway.

- NADP+ + D-Serine <-> 2-Aminomalonate semialdehyde + H+ + NADPH in the cytosol. D-serine dehydrogenase, encoded by WP_091105179.1.
- NADP+ + L-Serine <-> 2-Aminomalonate semialdehyde + H+ + NADPH in the cytosol. L-serine dehydrogenase (EC 1.1.1.276), encoded by WP_091105179.1.
- ATP + (R)-Glycerate -> D-Glycerate 2-phosphate + ADP + H+ in the cytosol. Glycerate kinase (EC 2.7.1.31), encoded by WP_091100148.1.
- 3-Phospho-D-glycerate + NAD+ -> 3-Phosphohydroxypyruvate + H+ + NADH in the cytosol. Phosphoglycerate dehydrogenase (EC 1.1.1.95), encoded by WP_055502407.1 or WP_055505038.1 or WP_055505171.1 or WP_091105353.1.
- 3-Phosphohydroxypyruvate + L-Glutamate -> 2-Oxoglutarate + O-Phospho-L-serine in the cytosol. Phosphoserine transaminase (EC 2.6.1.52), encoded by WP_055505049.1.
- H2O + O-Phospho-L-serine -> Phosphate + L-Serine in the cytosol. Phosphoserine phosphatase (L-serine) (EC 3.1.3.3), encoded by WP_055504584.1 or WP_055504626.1.
- L-Serine + 5,6,7,8-Tetrahydrofolate <-> Glycine + H2O + 5,10-Methylenetetrahydrofolate in the cytosol. Glycine hydroxymethyltransferase, reversible (EC 2.1.2.1), encoded by WP_055505893.1.
- Acetyl-CoA + Glycine <-> L-2-Amino-3-oxobutanoate + CoA in the cytosol. Glycine C-acetyltransferase (EC 2.3.1.37), encoded by WP_055507729.1 or WP_091105327.1.
- L-Serine -> Ammonium + Pyruvate in the cytosol. L-serine deaminase (EC 4.3.1.19), encoded by WP_091099721.1 or WP_091102446.1.
- NAD+ + L-Threonine -> L-2-Amino-3-oxobutanoate + H+ + NADH in the cytosol. L-threonine dehydrogenase (EC 1.1.1.103), encoded by WP_091102432.1 or WP_091103832.1.

Subsystem: Glycine and Serine Metabolism